Organism: Petunia axillaris
Source: MapMan bin assignment (PLAZA 5.0)

Genes assigned to this bin (1):
- Peaxi162Scf00002g02826

MapMan bin: RNA biosynthesis > RNA polymerase II-dependent transcription > transcription initiation > basal transcription factor (TFIIb)
Identifier: 15.3.3.2
Parent bin: RNA biosynthesis > RNA polymerase II-dependent transcription > transcription initiation
